Pyruvate oxidation in Candidatus Rhodoluna planktonica MWH-Dar1

Genome GCF_001854225.1 (Actinomycetota); 4 of 10 orthologous groups present.

- AcoB, Pyruvate/2-oxoglutarate/acetoin dehydrogenase complex, dehydrogenase (E1) component, beta subunit (COG0022; EC 1.2.4.1): A4Z71_RS00060 (WP_202816207.1, 327 aa)
  N(6)-[(R)-lipoyl]-L-lysyl-[protein] + pyruvate + H(+) = N(6)-[(R)-S(8)-acetyldihydrolipoyl]-L-lysyl-[protein] + CO2
- AceF, Pyruvate/2-oxoglutarate dehydrogenase complex, dihydrolipoamide acyltransferase (E2) component (COG0508; EC 2.3.1.12): A4Z71_RS00065 (WP_070953976.1, 464 aa), A4Z71_RS02100 (WP_070955206.1, 1231 aa), A4Z71_RS03235 (WP_070954513.1, 449 aa)
  N(6)-[(R)-dihydrolipoyl]-L-lysyl-[protein] + acetyl-CoA = N(6)-[(R)-S(8)-acetyldihydrolipoyl]-L-lysyl-[protein] + CoA
- AcoA, TPP-dependent pyruvate or acetoin dehydrogenase subunit alpha (COG1071; EC 1.2.4.1): A4Z71_RS00055 (WP_070953975.1, 374 aa)
  N(6)-[(R)-lipoyl]-L-lysyl-[protein] + pyruvate + H(+) = N(6)-[(R)-S(8)-acetyldihydrolipoyl]-L-lysyl-[protein] + CO2
- AceE, Pyruvate dehydrogenase complex, dehydrogenase (E1) component (COG2609; EC 1.2.4.1): A4Z71_RS03125 (WP_070955227.1, 908 aa)
  N(6)-[(R)-lipoyl]-L-lysyl-[protein] + pyruvate + H(+) = N(6)-[(R)-S(8)-acetyldihydrolipoyl]-L-lysyl-[protein] + CO2
Not found in this genome: PorA (COG0674), PorB (COG1013), PorG (COG1014), PorD (COG1144), PflD (COG1882), PDC1 (COG3961)
